Organism: Arabidopsis thaliana
Source: MapMan bin assignment (Mercator4 X4, Ensembl Plants 39)

Genes assigned to this bin (1):
- NRPD1A (nuclear RNA polymerase D1A)

MapMan bin: RNA biosynthesis > DNA-dependent RNA polymerase (Pol) complexes > Pol IV catalytic subunits > subunit 1
Identifier: 15.1.4.1
Parent bin: RNA biosynthesis > DNA-dependent RNA polymerase (Pol) complexes > Pol IV catalytic subunits
